# Carbohydrate metabolism > nucleotide sugar biosynthesis > GDP-L-fucose biosynthesis > salvage biosynthesis

Organism: Brassica rapa
Source: MapMan bin assignment (PLAZA 5.0)

Carbohydrate metabolism > nucleotide sugar biosynthesis > GDP-L-fucose biosynthesis > salvage biosynthesis > bifunctional L-fucokinase and GDP-L-fucose pyrophosphorylase (1):
- BraA09t42237Z

Identifier: 3.13.2.2
Parent bin: Carbohydrate metabolism > nucleotide sugar biosynthesis > GDP-L-fucose biosynthesis
Child terms with annotated genes: Carbohydrate metabolism > nucleotide sugar biosynthesis > GDP-L-fucose biosynthesis > salvage biosynthesis > bifunctional L-fucokinase and GDP-L-fucose pyrophosphorylase (1)
